A KEGG organism pathway
Organism: Flavobacterium enshiense (Prokaryotes > Bacteria > Bacteroidota > Flavobacterium)
Derived from the reference map by orthology, which does not show that the pathway is active here.

## Reaction sequence 1
Step 1: D-Ribulose 5-phosphate <=> D-Arabinose 5-phosphate. D-Arabinose 5-phosphate <=> D-Ribulose 5-phosphate (R01530, EC 5.3.1.13). Catalysed by arabinose-5-phosphate isomerase: LZF87_06725.
Step 2: D-Arabinose 5-phosphate => 3-Deoxy-D-manno-octulosonate 8-phosphate. 3-Deoxy-D-manno-octulosonate 8-phosphate + Orthophosphate <=> Phosphoenolpyruvate + D-Arabinose 5-phosphate + H2O (R03254, EC 2.5.1.55). Catalysed by 2-dehydro-3-deoxyphosphooctonate aldolase (KDO 8-P synthase): kdsA (LZF87_13265).
Step 3: 3-Deoxy-D-manno-octulosonate 8-phosphate => 3-Deoxy-D-manno-octulosonate. 3-Deoxy-D-manno-octulosonate 8-phosphate + H2O <=> 3-Deoxy-D-manno-octulosonate + Orthophosphate (R03350, EC 3.1.3.45). Catalysed by 3-deoxy-D-manno-octulosonate 8-phosphate phosphatase (KDO 8-P phosphatase): LZF87_11305.
Step 4: 3-Deoxy-D-manno-octulosonate => CMP-3-deoxy-D-manno-octulosonate. CTP + 3-Deoxy-D-manno-octulosonate <=> Diphosphate + CMP-3-deoxy-D-manno-octulosonate (R03351, EC 2.7.7.38). Catalysed by 3-deoxy-manno-octulosonate cytidylyltransferase (CMP-KDO synthetase): kdsB (LZF87_10810).

## Reaction sequence 2
Step 1: D-Glucose 1-phosphate => dTDP-glucose. dTTP + D-Glucose 1-phosphate <=> Diphosphate + dTDP-glucose (R02328, EC 2.7.7.24). Catalysed by glucose-1-phosphate thymidylyltransferase: rfbA (LZF87_03310), LZF87_03525.
Step 2: dTDP-glucose => dTDP-4-oxo-6-deoxy-D-glucose. dTDP-glucose <=> dTDP-4-oxo-6-deoxy-D-glucose + H2O (R06513, EC 4.2.1.46). Catalysed by dTDP-glucose 4,6-dehydratase: rfbB (LZF87_03305), LZF87_03375.
Step 3: dTDP-4-oxo-6-deoxy-D-glucose <=> dTDP-4-dehydro-beta-L-rhamnose (R06514, EC 5.1.3.13). Catalysed by dTDP-4-dehydrorhamnose 3,5-epimerase: rfbC (LZF87_03315).
Step 4: dTDP-4-dehydro-beta-L-rhamnose => dTDP-L-rhamnose. dTDP-L-rhamnose + NADP+ <=> dTDP-4-dehydro-beta-L-rhamnose + NADPH + H+ (R02777, EC 1.1.1.133). Catalysed by dTDP-4-dehydrorhamnose reductase: rfbD (LZF87_03320).

## Reaction sequence 3
Step 1: UDP-N-acetyl-alpha-D-glucosamine => UDP-N-acetyl-2-amino-2-deoxy-D-glucuronate. UDP-N-acetyl-alpha-D-glucosamine + 2 NAD+ + H2O <=> UDP-N-acetyl-2-amino-2-deoxy-D-glucuronate + 2 NADH + 2 H+ (R00421, EC 1.1.1.136). Catalysed by UDP-N-acetyl-D-glucosamine/UDP-N-acetyl-D-galactosamine dehydrogenase: LZF87_06425.
Step 2: UDP-N-acetyl-2-amino-2-deoxy-D-glucuronate <=> UDP-N-acetyl-D-galactosaminuronic acid (R08706, EC 5.1.3.45). Catalysed by UDP-N-acetylglucosamine/UDP-N-acetyl-alpha-D-glucosaminouronate 4-epimerase: LZF87_06415.
Step 3: From the substrate of step 1: UDP-N-acetyl-alpha-D-glucosamine <=> UDP-N-acetyl-D-galactosamine (R00418, EC 5.1.3.7). Catalysed by UDP-N-acetylglucosamine/UDP-N-acetyl-alpha-D-glucosaminouronate 4-epimerase: LZF87_06415.
Step 4: UDP-N-acetyl-D-galactosamine => UDP-N-acetyl-D-galactosaminuronic acid. UDP-N-acetyl-D-galactosamine + 2 NAD+ + H2O <=> UDP-N-acetyl-D-galactosaminuronic acid + 2 NADH + 2 H+ (R06894, EC 1.1.1.-). Catalysed by UDP-N-acetyl-D-glucosamine/UDP-N-acetyl-D-galactosamine dehydrogenase: LZF87_06425.

## Reaction sequence 4
Step 1: GDP-mannose => GDP-4-dehydro-6-deoxy-D-mannose. GDP-mannose <=> GDP-4-dehydro-6-deoxy-D-mannose + H2O (R00888, EC 4.2.1.47). Catalysed by GDPmannose 4,6-dehydratase: gmd (LZF87_07640).
Step 2: GDP-4-dehydro-6-deoxy-D-mannose => GDP-L-fucose. GDP-L-fucose + NADP+ <=> GDP-4-dehydro-6-deoxy-D-mannose + NADPH + H+ (R05692, EC 1.1.1.271). Catalysed by GDP-L-fucose synthase: LZF87_07645.

## Further reactions
- UDP-glucose => UDP-glucuronate. UDP-glucose + H2O + 2 NAD+ <=> UDP-glucuronate + 2 NADH + 2 H+ (R00286, EC 1.1.1.22). Catalysed by UDPglucose 6-dehydrogenase: LZF87_06420.
- UDP-2-acetamido-2-deoxy-alpha-D-ribo-hex-3-uluronate => UDP-2-acetamido-3-amino-2,3-dideoxy-alpha-D-glucuronate. UDP-2-acetamido-2-deoxy-alpha-D-ribo-hex-3-uluronate + L-Glutamate <=> UDP-2-acetamido-3-amino-2,3-dideoxy-alpha-D-glucuronate + 2-Oxoglutarate (R10141, EC 2.6.1.98). Catalysed by UDP-2-acetamido-2-deoxy-ribo-hexuluronate aminotransferase: LZF87_01275.
- UDP-N-acetyl-alpha-D-glucosamine <=> UDP-N-acetyl-D-mannosamine (R00420, EC 5.1.3.14). Catalysed by UDP-N-acetylglucosamine 2-epimerase (non-hydrolysing): wecB (LZF87_06610).
- D-Mannose 1-phosphate <=> GDP-mannose. GTP + D-Mannose 1-phosphate <=> Diphosphate + GDP-mannose (R00885, EC 2.7.7.13). Catalysed by mannose-1-phosphate guanylyltransferase: LZF87_05815.

The pathway described above: O-Antigen nucleotide sugar biosynthesis - Flavobacterium enshiense
KEGG pathway feh00541
Class: Metabolism > Glycan biosynthesis and metabolism

## Modules complete in this genome
- CMP-KDO biosynthesis, ribulose-5P => CMP-KDO (M00063)
- dTDP-L-Rha biosynthesis, Glc-1P => dTDP-L-Rha (M00793)
- GDP-L-Fuc biosynthesis, GDP-Man => GDP-L-Fuc (M01016)
- UDP-GalNAcA biosynthesis, UDP-GlcNAc => UDP-GalNAcA (M01036)
